Dimethylallyl diphosphate biosynthesis in Arsukibacterium tuosuense

Class: Isoprenoid biosynthesis. Proteins placed by automatic annotation (unreviewed entries).

Sub-pathway: dimethylallyl diphosphate from (2E)-4-hydroxy-3-methylbutenyl diphosphate
Step 1 of 1: 4-hydroxy-3-methylbut-2-enyl diphosphate reductase (EC 1.17.7.4). Genes: ispH (SAMN06297280_2676, A0A285J3W2)
  isopentenyl diphosphate + 2 oxidized [2Fe-2S]-[ferredoxin] + H2O = (2E)-4-hydroxy-3-methylbut-2-enyl diphosphate + 2 reduced [2Fe-2S]-[ferredoxin] + 2 H(+) [RHEA:24488]
  dimethylallyl diphosphate + 2 oxidized [2Fe-2S]-[ferredoxin] + H2O = (2E)-4-hydroxy-3-methylbut-2-enyl diphosphate + 2 reduced [2Fe-2S]-[ferredoxin] + 2 H(+) [RHEA:24825]
